Fatty acid activation in Methyloprofundus sedimenti WF1
Subsystem of EMBL GEMs Methyloprofundus sedimenti WF1, a genome-scale metabolic model of Methyloprofundus sedimenti WF1. It holds 3 reactions and 3 genes.
The model file names no subsystems; reactions are grouped by the subsystem or pathway that their identifiers have in BiGG, VMH, KEGG or MetaCyc, so a group may be only a fragment of its pathway.

- ATP + CoA + Hexadecanoate (n-C16:0) → AMP + Palmitoyl-CoA (n-C16:0CoA) + Diphosphate in the cytosol. Fatty acid  CoA ligase  hexadecanoate (EC 6.2.1.3), encoded by WP_080520994.1 or WP_080523655.1 or WP_080523660.1.
- ATP + CoA + Hexadecenoate (n-C16:1) → AMP + Hexadecenoyl-CoA (n-C16:1CoA) + Diphosphate in the cytosol. Fatty acid  CoA ligase  hexadecenoate, encoded by WP_080520994.1 or WP_080523660.1.
- ATP + CoA + Octadecanoate (n-C18:0) → AMP + Diphosphate + Stearoyl-CoA (n-C18:0CoA) in the cytosol. Fatty acid  CoA ligase  octadecanoate (EC 6.2.1.3), encoded by WP_080520994.1.